Lipid metabolism > lipid degradation > fatty acid degradation > glyoxylate cycle > peroxisomal NAD-dependent malate dehydrogenase
Micromonas commoda, MapMan bin assignment (PLAZA 5.0)

Identifier: 5.7.3.6.5
Parent bin: Lipid metabolism > lipid degradation > fatty acid degradation > glyoxylate cycle

Genes assigned to this bin (1):
- MCO09G285
